Organism: Marichromatium purpuratum 984. Proteins placed by automatic annotation (unreviewed entries).

Sub-pathway: S-adenosyl-L-methionine from L-methionine
Step 1 of 1: methionine adenosyltransferase (EC 2.5.1.6). Genes: metK (MARPU_13550, W0E1M8)
  L-methionine + ATP + H2O = S-adenosyl-L-methionine + phosphate + diphosphate [RHEA:21080]

Pathway: S-adenosyl-L-methionine biosynthesis (amino-acid biosynthesis) in Marichromatium purpuratum 984.
